MapMan bin: RNA processing > RNA modification > tRNA methylation > TRM11-TRM112 tRNA guanosine-methyltransferase complex > component TRM112
Species: Solanum tuberosum
Database: MapMan bin assignment (PLAZA 5.0)
Identifier: 16.5.7.5.2
Parent bin: RNA processing > RNA modification > tRNA methylation > TRM11-TRM112 tRNA guanosine-methyltransferase complex

Genes assigned to this bin (1):
- LOC102579838 (multifunctional methyltransferase subunit TRM112-like protein At1g22270)
